Organism: Edaphosphingomonas fennica. Proteins placed by automatic annotation (unreviewed entries).

Member: ribonucleoside-diphosphate reductase (EC 1.17.4.1). Genes: CV103_10265 (A0A2T4HZ57), CV103_06215 (A0A2T4I595)
  a 2'-deoxyribonucleoside 5'-diphosphate + [thioredoxin]-disulfide + H2O = a ribonucleoside 5'-diphosphate + [thioredoxin]-dithiol [RHEA:23252]

Pathway: DNA replication (genetic information processing) in Edaphosphingomonas fennica.
